IMP biosynthesis via salvage pathway in Streptomyces broussonetiae

Class: Purine metabolism. Proteins placed by automatic annotation (unreviewed entries).

Sub-pathway: IMP from hypoxanthine
Step 1 of 1: hypoxanthine phosphoribosyltransferase (EC 2.4.2.8). Genes: hpt (GQF42_24715, A0A6I6N3P6)
  GMP + diphosphate = guanine + 5-phospho-alpha-D-ribose 1-diphosphate [RHEA:25424]
  IMP + diphosphate = hypoxanthine + 5-phospho-alpha-D-ribose 1-diphosphate [RHEA:17973]
